Nitrogen metabolism in Oryza brachyantha

Class: Energy metabolism. Proteins placed by automatic annotation (unreviewed entries).

Member: glutamate synthase (ferredoxin) (EC 1.4.7.1). Genes: LOC102718939 (J3MNQ0)
  2 oxidized [2Fe-2S]-[ferredoxin] + 2 L-glutamate = L-glutamine + 2 reduced [2Fe-2S]-[ferredoxin] + 2-oxoglutarate + 2 H(+) [RHEA:12128]
Member: glutamate synthase (NADH) (EC 1.4.1.14). Genes: OB01G35870 (J3L2Y1), OB05G32790 (J3M9K5)
  2 L-glutamate + NAD(+) = L-glutamine + 2-oxoglutarate + NADH + H(+) [RHEA:13753]
Other members. Genes: OB05G32760 (J3M9K2)
